S-methyl-5-thio-α-D-ribose 1-phosphate degradation I

Organism: Zea mays Oh7B
Source: MaizeGDB_E2P2_Oh7B E2P2 pathway table (computationally predicted pathway/genome database)

Reaction steps:
1. S-methyl-5-thio-α-D-ribose 1-phosphate => 5-(methylsulfanyl)-ribulose 1-phosphate (EC 5.3.1.23; 5.3.1.23-RXN)
   enzyme: S-methyl-5-thioribose-1-phosphate isomerase, encoded by Zm00038ab171240
2. 5-(methylsulfanyl)-ribulose 1-phosphate => 5-(methylsulfanyl)-2,3-dioxopentyl 1-phosphate + H2O (EC 4.2.1.109; R145-RXN)
   enzyme: methylthioribulose 1-phosphate dehydratase, encoded by Zm00038ab129810, Zm00038ab172560
3. 5-(methylsulfanyl)-2,3-dioxopentyl 1-phosphate => H+ + 2-hydroxy-5-(methylsulfanyl)-3-oxopent-1-enyl 1-phosphate (EC 5.3.2.5; R82-RXN)
   no enzyme is linked to this step in the database
4. 2-hydroxy-5-(methylsulfanyl)-3-oxopent-1-enyl 1-phosphate + H2O => 1,2-dihydroxy-5-(methylsulfanyl)pent-1-en-3-one + phosphate (EC 3.1.3.87; R83-RXN)
   no enzyme is linked to this step in the database
5. 1,2-dihydroxy-5-(methylsulfanyl)pent-1-en-3-one + dioxygen => H+ + 4-(methylsulfanyl)-2-oxobutanoate + formate (EC 1.13.11.54; R147-RXN)
   enzyme: acireductone dioxygenase (Fe(2+)-requiring), encoded by Zm00038ab005100, Zm00038ab024870, Zm00038ab049350, Zm00038ab135420, Zm00038ab136210, Zm00038ab137650, Zm00038ab186070, Zm00038ab189930, Zm00038ab239770, Zm00038ab430900
6. 2-oxoglutaramate + L-methionine <=> L-glutamine + 4-(methylsulfanyl)-2-oxobutanoate (EC 2.6.1; RXN-15650)
   no enzyme is linked to this step in the database
7. 2-oxoglutaramate + H2O => 2-oxoglutarate + ammonium (EC 3.5.1.3, 3.5.1.111; RXN-13072)
   enzyme: omega-amidase, encoded by Zm00038ab006170, Zm00038ab418730

Genes (15): Zm00038ab171240, Zm00038ab129810, Zm00038ab172560, Zm00038ab005100, Zm00038ab024870, Zm00038ab049350, Zm00038ab135420, Zm00038ab136210, Zm00038ab137650, Zm00038ab186070, Zm00038ab189930, Zm00038ab239770, Zm00038ab430900, Zm00038ab006170, Zm00038ab418730

Identifier: PWY-4361
Pathway class: S-methyl-5-thio-α-D-ribose 1-phosphate Degradation
Part of: L-methionine salvage cycle II (plants)
Linked pathways: S-methyl-5-thio-α-D-ribose 1-phosphate -> S-methyl-5'-thioadenosine degradation II; L-methionine -> S-adenosyl-L-methionine biosynthesis

Summary (from the reference record of this pathway):
General Background Polyamines, organic molecules with multiple amino groups, are critical for proper regulation of the cell cycle, and are synthesized in large amounts in rapidly growing cells. During polyamine synthesis L-methionine is consumed through the utilization of S-adenosyl-L-methionine (SAM), in a reaction that releases S-methyl-5'-thioadenosine (MTA) (see the pathway spermidine biosynthesis I for an example). MTA is a strong inhibitor of polyamine biosynthesis and transmethylation reactions, and its concentration is tightly regulated. This control is achieved through the methionine salvage I (bacteria and plants) pathway, where MTA is recycled through a series of reactions that convert its 5-methylthio-D-ribose moiety to L-methionine. About This Pathway The methionine salvage pathway is found in a wide variety of organisms, including bacteria, protozoa, plants and mammals. It has been partially characterized for a number of organisms, including rat [PMID 7852397, 7068632, 7007366], plants, yeast [PMID 3906034], bacteria and protozal parasites [PMID 8585735, 11443076]. The best characterized pathway is from the Gram-negative bacterium Klebsiella pneumoniae [PMID 8694776, 11371200, 9880484, 7852397, 8227039]. However, the initial steps of the methionine salvage pathway, between S-methyl-5'-thioadenosine (MTA) and 5-methylthioribulose-1-phosphate (MTRP), are different between microorganisms (such as the bacteria Klebsiella pneumoniae [PMID 8694776] and Bacillus subtilis [PMID 12022921]), protozoa (such as Giardia intestinalis and Plasmodium falciparum [PMID 2854458]) and mammalian cells. This pathway shows the methionine salvage pathway utilized by most bacteria. In all cases, MTRP is subsequently recycled to L-methionine by the same route. This metabolic differences in the first step of the pathway are being exploited for developing new drugs targeted against pathogenic microorganisms that utilize the MTA nucleosidase-MTR kinase pathway [PMID 2854458, 2153115, 1929327]. MTRP is coverted to 5-(methylthio)-2,3-dioxopentyl phosphate by the extraction of a water molecule, and the later is converted to 1,2-dihydroxy-5-(methylthio)pent-1-en-3-one by the enzyme 2,3-diketo-5-methylthiopentyl-1-phosphate enolase, which at least in some strains, such as Bacillus subtilis, is a member of the RubisCO protein family [PMID 17352497]. 1,2-dihydroxy-5-(methylthio)pent-1-en-3-one can be oxidized to 2-oxo-4-methylthiobutanoate (KMTB) non-enzymatically in the presence of air [PMID 7852397]. However, in the cell this reaction is catalyzed by the enzyme acireductone dioxygenase [Ni(II)-requiring] [PMID 11371200, 9880484]. It is yet unknown whether the non-enzymatic reaction occurs in vivo [PMID 7852397]. 1,2-dihydroxy-5-(methylthio)pent-1-en-3-one can also be oxidized to formate and 3-S-methylmercaptopropionate, which is a shunt of the methionine salvage pathway (see methylthiopropionate biosynthesis) [PMID 11371200, 9880484, 7852397]. Interestingly, the two reactions are catalyzed by enzymes that share a common polypeptide sequence and differ only in the metal ion present. The Fe-ARD enzyme catalyzes the conversion to 2-oxo-4-methylthiobutanoate, while the Ni-ARD enzyme produces 3-S-methylmercaptopropionate [PMID 12022880]. The purpose of this off-pathway reaction is yet unknown; it may, however, provide a mechanism for regulating L-methionine levels in vivo [PMID 11371200]. This Pathway in Plants: In plants, this methionine recycling pathway is known as the MTA or Yang Cycle. While studying the production of ethylene in apple fruit tissue, Baur and Yang noted that, although methionine was in quantities sufficient for the production of ethylene only for a few hours, ethylene was being produced for months. Since no volatile sulfur was detected, it was postulated that it was recycled to replenish the methionine pool. It was later shown that the methylthio group of MTA was recycled to methionine via 5'-methylthioribose (MTR) and 5'-methylthioribose-1-phosphate (MTR-1-P). It was initially thought that this methylthio group was transferred to a four carbon acceptor molecule such as homoserine to regenerate methionine. Later studies however showed that in plants, like in yeast cells, rat liver and bacterial extracts, the ribose moiety of MTA was also incorporated into the 2-aminobutyrate moiety of methionine. In animals, MTA is also recycled to methionine but not through the production of MTR. Instead, MTA is phosphorolytically cleaved by MTA phosphorylase (EC 2.4.2.28) to yield MTR-1-P. Although the participation of α-keto-γ-methylthiobutyric acid (KMB) as an intermediate in the Yang Cycle has been demonstrated in avocado extracts, little is known of the exact nature of the intermediates involved in the rest of the cycle. Key Notes on the plant Enzymes: Few enzymes have been characterized in plants for this pathway, and even fewer have been characterized with nucleic and/or protein sequences. The section of the pathway from SAM to MTR is fairly well characterized with enzymes purified from several species: methionine-adenosyltransferases (SAM), ACC synthases, MTA nucleosidases and MTR kinases. The latter part of the pathway, leading to the formation of KMB, has proven elusive. The conversion of KMB to methionine appears to occur rapidly as KMB does not seem to accumulate in plants. Recently, an enzyme from rice catalyzing the Fe2+-acireductone dioxygenase step (EC 1.13.11.54) has been isolated. This enzyme appears to have a preference for Fe2+ rather than Ni2+ suggesting the enzyme might be involved mostly in the methionine salvage I (bacteria and plants) rather than the shunt pathway producing the cytotoxic compound 3-S-methylthiopropionate (methylthiopropionate biosynthesis) [PMID 16297065]. Review: [PMID 19946895]
